Galactose metabolism - Mycobacterium sp. MCS
KEGG pathway mmc00052
Organism: Mycobacterium sp. MCS (Prokaryotes > Bacteria > Actinomycetota > Mycobacterium)
Projected from a reference pathway through KEGG orthologs, so not all of it need apply to this organism.
Class: Metabolism > Carbohydrate metabolism

## UDP-Galf biosynthesis, UDP-Glc => UDP-Galf (module M01004, complete in this genome)
1. UDP-glucose <=> UDP-alpha-D-galactose (R00291, EC 5.1.3.2). Catalysed by UDP-glucose 4-epimerase: Mmcs_4789, Mmcs_3353, Mmcs_0671, Mmcs_0422, Mmcs_4503.
2. UDP-alpha-D-galactose <=> UDP-alpha-D-galactofuranose (R00505, EC 5.4.99.9). Catalysed by UDP-galactopyranose mutase: Mmcs_5020.

## Further reactions
  D-Galactose <=> alpha-D-Galactose (R10619, EC 5.1.3.3). Catalysed by aldose 1-epimerase: Mmcs_0469.
  D-Tagatose 6-phosphate <=> D-Tagatose 1,6-bisphosphate. D-Tagatose 6-phosphate + ATP <=> D-Tagatose 1,6-bisphosphate + ADP (R03236, EC 2.7.1.11). Catalysed by 6-phosphofructokinase 2: Mmcs_3412; ATP-dependent phosphofructokinase / diphosphate-dependent phosphofructokinase: Mmcs_1892.
  D-Tagatose 6-phosphate <=> D-Tagatose 1,6-bisphosphate. CTP + D-Tagatose 6-phosphate <=> CDP + D-Tagatose 1,6-bisphosphate (R03237, EC 2.7.1.11). Catalysed by 6-phosphofructokinase 2: Mmcs_3412.
  D-Tagatose 6-phosphate <=> D-Tagatose 1,6-bisphosphate. UTP + D-Tagatose 6-phosphate <=> UDP + D-Tagatose 1,6-bisphosphate (R03238, EC 2.7.1.11). Catalysed by 6-phosphofructokinase 2: Mmcs_3412.
  D-Tagatose 6-phosphate <=> D-Tagatose 1,6-bisphosphate. ITP + D-Tagatose 6-phosphate <=> IDP + D-Tagatose 1,6-bisphosphate (R03239, EC 2.7.1.11). Catalysed by 6-phosphofructokinase 2: Mmcs_3412.
  alpha-D-Glucose <=> alpha-D-Glucose 6-phosphate. ATP + alpha-D-Glucose <=> ADP + alpha-D-Glucose 6-phosphate (R01786, EC 2.7.1.2). Catalysed by glucokinase: Mmcs_0965.
  Sucrose => D-Glucose + D-Fructose. Sucrose + H2O <=> D-Fructose + D-Glucose (R00801, EC 3.2.1.20). Catalysed by alpha-glucosidase: Mmcs_3611.
  D-Glucose 1-phosphate <=> UDP-glucose. UTP + D-Glucose 1-phosphate <=> Diphosphate + UDP-glucose (R00289, EC 2.7.7.9). Catalysed by UTP--glucose-1-phosphate uridylyltransferase: Mmcs_4290.
  D-Glucose 1-phosphate <=> alpha-D-Glucose 6-phosphate (R00959, EC 5.4.2.2). Catalysed by phosphoglucomutase: Mmcs_1728.

## Modules complete in this genome
  UDP-Galf biosynthesis, UDP-Glc => UDP-Galf (M01004)
